# Benzoate degradation - Thermosipho melanesiensis
KEGG pathway tme00362
Organism: Thermosipho melanesiensis (Prokaryotes > Bacteria > Thermotogota > Thermosipho)
The steps and any description are KEGG's general ones. This genome's genes are matched to them by orthology.
Class: Metabolism > Xenobiotics biodegradation and metabolism

## Reactions
  Acetoacetyl-CoA => Acetyl-CoA. 2 Acetyl-CoA <=> CoA + Acetoacetyl-CoA (R00238, EC 2.3.1.9). Catalysed by acetyl-CoA C-acetyltransferase: Tmel_1134.
  Glutaconyl-1-CoA => Crotonoyl-CoA. Glutaconyl-1-CoA <=> Crotonoyl-CoA + CO2 (R03028, EC 1.3.8.6, 7.2.4.5). Catalysed by carboxybiotin decarboxylase: Tmel_1898; glutaconyl-CoA/methylmalonyl-CoA decarboxylase subunit gamma: Tmel_0583; glutaconyl-CoA/methylmalonyl-CoA decarboxylase subunit delta: Tmel_0584.
